Lipid IV(A) biosynthesis in Flavobacterium limicola

Class: Glycolipid biosynthesis. Proteins placed by automatic annotation (unreviewed entries).

Sub-pathway: lipid IV(A) from (3R)-3-hydroxytetradecanoyl-[acyl-carrier-protein] and UDP-N-acetyl-alpha-D-glucosamine
Step 2 of 6: UDP-3-O-acyl-N-acetylglucosamine deacetylase (EC 3.5.1.108); 3-hydroxyacyl-[acyl-carrier-protein] dehydratase (EC 4.2.1.59). Genes: lpxC (BC952_1958, A0A495S355)
  a UDP-3-O-[(3R)-3-hydroxyacyl]-N-acetyl-alpha-D-glucosamine + H2O = a UDP-3-O-[(3R)-3-hydroxyacyl]-alpha-D-glucosamine + acetate [RHEA:67816]
  a (3R)-hydroxyacyl-[ACP] = a (2E)-enoyl-[ACP] + H2O [RHEA:13097]
Step 6 of 6: tetraacyldisaccharide 4'-kinase (EC 2.7.1.130). Genes: lpxK (BC952_2844, A0A495RSA6)
  a lipid A disaccharide + ATP = a lipid IVA + ADP + H(+) [RHEA:67840]
